Folate transport and metabolism - Kytococcus sedentarius
KEGG pathway kse04981
Organism: Kytococcus sedentarius (Prokaryotes > Bacteria > Actinomycetota > Kytococcus)
Derived from the reference map by orthology, which does not show that the pathway is active here.
Only part of this genome's gene assignments is listed here.
Class: Organismal Systems > Digestive system

Genes
Ksed_09350: dihydrofolate reductase [K00287; EC 1.5.1.3]
Ksed_09380: thymidylate synthase [K00560; EC 2.1.1.45]
Ksed_18300: serine hydroxymethyltransferase [K00600; EC 2.1.2.1]
Ksed_23890: 5,10-methenyltetrahydrofolate synthetase [K01934; EC 6.3.3.2]
